Xylan degradation in Mesobacillus selenatarsenatis SF-1

Class: Glycan degradation. Proteins placed by automatic annotation (unreviewed entries).

Other members. Genes: SAMD00020551_4470 (A0A0A8XB79)
